MapMan bin: RNA processing > organelle machinery > RNA modification > C-to-U RNA editing > PPR-type RNA editing factor activities > RNA editing factor (RARE1)
Species: Erigeron canadensis
Database: MapMan bin assignment (PLAZA 5.0)
Identifier: 16.11.3.3.4.54
Parent bin: RNA processing > organelle machinery > RNA modification > C-to-U RNA editing > PPR-type RNA editing factor activities

Genes assigned to this bin (1):
- ECA246G0709
